# Plasmodium reichenowi

Carbohydrate-active enzymes of this genome, by CAZy family (locus or protein name [GenBank protein]).
Taxonomy ID: 5854
Lineage: cellular organisms; Eukaryota; Sar; Alveolata; Apicomplexa; Aconoidasida; Haemosporida; Plasmodiidae; Plasmodium; Laverania
Glycoside Hydrolases (GH) in 2 proteins; GlycosylTransferases (GT) in 11 proteins

GH18
  chitinase (CHT1) [AAX51232.1]
  PRG01_1255500 [SOV80952.1]
GT1
  PRG01_0808300 [SOV78402.1]
  PRG01_0210800 [SOV75363.1]
GT2
  PRG01_1139000 [SOV80340.1]
GT4
  PRG01_1030900 [SOV79912.1]
GT22
  PRG01_1344100 [SOV82044.1]
GT31
  PRG01_0313800 [SOV75869.1]
GT50
  PRG01_1214500 [SOV80553.1]
GT66
  PRG01_1113800 (fragment) [SOV80096.1]
GT68
  PRG01_0916700 [SOV78820.1]
GT76
  PRG01_1250600 [SOV80905.1]
GTnc
  PRG01_0937400 [SOV79026.1]